Organism: Baudoinia panamericana UAMH 10762. Proteins placed by automatic annotation (unreviewed entries).

Other members. Genes: BAUCODRAFT_301984 (M2MYI0), BAUCODRAFT_542044 (M2N8M6)

Pathway: protein neddylation (protein modification) in Baudoinia panamericana UAMH 10762.
